Coenzyme metabolism > tetrapyrrol biosynthesis > protoporphyrin IX formation
Micromonas commoda, MapMan bin assignment (PLAZA 5.0)

Identifier: 7.12.4
Parent bin: Coenzyme metabolism > tetrapyrrol biosynthesis
Child terms with annotated genes: Coenzyme metabolism > tetrapyrrol biosynthesis > protoporphyrin IX formation > uroporphyrinogen III decarboxylase (4); Coenzyme metabolism > tetrapyrrol biosynthesis > protoporphyrin IX formation > coproporphyrinogen III oxidase activities (2); Coenzyme metabolism > tetrapyrrol biosynthesis > protoporphyrin IX formation > protoporphyrinogen IX oxidase (1)

Coenzyme metabolism > tetrapyrrol biosynthesis > protoporphyrin IX formation > uroporphyrinogen III decarboxylase (4):
- MCO01G107
- MCO01G408
- MCO01G506
- MCO04G531

Coenzyme metabolism > tetrapyrrol biosynthesis > protoporphyrin IX formation > coproporphyrinogen III oxidase activities (2):
MCO07G306 MCO09G037

Coenzyme metabolism > tetrapyrrol biosynthesis > protoporphyrin IX formation > protoporphyrinogen IX oxidase (1):
MCO14G379
